Organism: Morus notabilis
Source: PlantRegMap
Method: promoter scan with the factor's binding motif, no further support

Genes with the motif in their promoter (2214):
1-aminocyclopropane-1-carboxylate, 60S, ADP-ribosylation, Beta-amyrin, Beta-glucosidase, G-type, HIPL1, Homogentisate, L484_000015, L484_000027, L484_000034, L484_000048, L484_000100, L484_000154, L484_000156, L484_000162, L484_000169, L484_000182, L484_000205, L484_000211, L484_000214, L484_000237, L484_000238, L484_000259, L484_000286,
L484_000291, L484_000314, L484_000321, L484_000331, L484_000352, L484_000353, L484_000363, L484_000405, L484_000416, L484_000421, L484_000430, L484_000451, L484_000461, L484_000500, L484_000548, L484_000597, L484_000598, L484_000607, L484_000611, L484_000617, L484_000620, L484_000625, L484_000627, L484_000635, L484_000657,
L484_000710, L484_000770, L484_000772, L484_000782, L484_000786, L484_000792, L484_000796, L484_000805, L484_000808, L484_000820, L484_000822, L484_000890, L484_000891, L484_000907, L484_000909, L484_000927, L484_000939, L484_000976, L484_000985, L484_000987, L484_000988, L484_001021, L484_001028, L484_001042, L484_001092,
L484_001096, L484_001097, L484_001128, L484_001145, L484_001174, L484_001178, L484_001185, L484_001212, L484_001213, L484_001231, L484_001247, L484_001262, L484_001267, L484_001300, L484_001313, L484_001322, L484_001327, L484_001333, L484_001341, L484_001342, L484_001347, L484_001364, L484_001369, L484_001376, L484_001383,
L484_001389, L484_001391, L484_001399, L484_001401, L484_001447, L484_001528, L484_001541, L484_001545, L484_001546, L484_001560, L484_001570, L484_001578, L484_001594, L484_001608, L484_001629, L484_001633, L484_001634, L484_001659, L484_001677, L484_001684, L484_001690, L484_001693, L484_001698, L484_001721, L484_001732,
L484_001739, L484_001749, L484_001767, L484_001785, L484_001840, L484_001845, L484_001859, L484_001916, L484_001919, L484_001932, L484_001941, L484_001958, L484_001974, L484_001975, L484_001979, L484_001989, L484_001990, L484_001994, L484_001995, L484_001996, L484_002014, L484_002049, L484_002050, L484_002068, L484_002096,
L484_002121, L484_002127, L484_002141, L484_002151, L484_002170, L484_002178, L484_002188, L484_002192, L484_002234, L484_002235, L484_002244, L484_002264, L484_002265, L484_002280, L484_002284, L484_002286, L484_002293, L484_002298, L484_002300, L484_002318, L484_002336, L484_002344, L484_002356, L484_002369, L484_002379,
L484_002389, L484_002398, L484_002399, L484_002401, L484_002410, L484_002449, L484_002472, L484_002474, L484_002475, L484_002479, L484_002481, L484_002483, L484_002495, L484_002496, L484_002499, L484_002500, L484_002516, L484_002529, L484_002573, L484_002577, L484_002583, L484_002594, L484_002606, L484_002611, L484_002631,
L484_002632, L484_002635, L484_002636, L484_002641, L484_002642, L484_002667, L484_002673, L484_002682, L484_002683, L484_002696, L484_002740, L484_002752, L484_002776, L484_002778, L484_002790, L484_002791, L484_002798, L484_002805, L484_002811, L484_002813, L484_002815, L484_002816, L484_002819, L484_002892, L484_002901,
L484_002910, L484_002915, L484_002933, L484_002935, L484_002943, L484_002978, L484_002979, L484_002988, L484_002991, L484_003029, L484_003041, L484_003061, L484_003086, L484_003089, L484_003100, L484_003101, L484_003112, L484_003115, L484_003122, L484_003140, L484_003158, L484_003167, L484_003190, L484_003216, L484_003217,
L484_003223, L484_003267, L484_003275, L484_003278, L484_003286, L484_003305, L484_003369, L484_003371, L484_003377, L484_003389, L484_003409, L484_003414, L484_003436, L484_003443, L484_003451, L484_003456, L484_003469, L484_003484, L484_003500, L484_003509, L484_003511, L484_003520, L484_003527, L484_003545, L484_003552,
L484_003555, L484_003594, L484_003612, L484_003617, L484_003624, L484_003627, L484_003641, L484_003668, L484_003685, L484_003700, L484_003729, L484_003734, L484_003747, L484_003777, L484_003786, L484_003880, L484_003884, L484_003889, L484_003903, L484_003915, L484_003916, L484_003928, L484_003938, L484_003950, L484_003953,
L484_003957, L484_003961, L484_003974, L484_003988, L484_004024, L484_004058, L484_004062, L484_004094, L484_004099, L484_004103, L484_004144, L484_004196, L484_004215, L484_004225, L484_004233, L484_004239, L484_004253, L484_004272, L484_004279, L484_004288, L484_004293, L484_004299, L484_004327, L484_004347, L484_004360,
L484_004370, L484_004373, L484_004422, L484_004457, L484_004458, L484_004465, L484_004469, L484_004473, L484_004477, L484_004505, L484_004515, L484_004535, L484_004561, L484_004563, L484_004564, L484_004576, L484_004611, L484_004617, L484_004626, L484_004630, L484_004634, L484_004638, L484_004639, L484_004671, L484_004699,
L484_004701, L484_004725, L484_004752, L484_004782, L484_004784, L484_004790, L484_004817, L484_004830, L484_004851, L484_004852, L484_004854, L484_004869, L484_004903, L484_004910, L484_004911, L484_004935, L484_004946, L484_004951, L484_004995, L484_005010, L484_005018, L484_005019, L484_005037, L484_005068, L484_005080,
L484_005086, L484_005088, L484_005111, L484_005123, L484_005130, L484_005132, L484_005134, L484_005141, L484_005142, L484_005163, L484_005178, L484_005192, L484_005193, L484_005199, L484_005209, L484_005210, L484_005237, L484_005238, L484_005244, L484_005269, L484_005271, L484_005276, L484_005282, L484_005314, L484_005322,
L484_005355, L484_005393, L484_005400, L484_005405, L484_005414, L484_005423, L484_005424, L484_005428, L484_005429, L484_005431, L484_005445, L484_005461, L484_005463, L484_005480, L484_005483, L484_005484, L484_005487, L484_005508, L484_005528, L484_005553, L484_005554, L484_005566, L484_005568, L484_005569, L484_005592,
L484_005595, L484_005597, L484_005615, L484_005633, L484_005634, L484_005649, L484_005652, L484_005654, L484_005655, L484_005664, L484_005668, L484_005683, L484_005696, L484_005719, L484_005720, L484_005744, L484_005746, L484_005749, L484_005761, L484_005770, L484_005785, L484_005793, L484_005810, L484_005821, L484_005825,
L484_005830, L484_005841, L484_005850, L484_005861, L484_005862, L484_005876, L484_005878, L484_005893, L484_005897, L484_005908, L484_005909, L484_005931, L484_005945, L484_005963, L484_005973, L484_005978, L484_005987, L484_006011, L484_006015, L484_006025, L484_006039, L484_006048, L484_006053, L484_006054, L484_006062,
L484_006066, L484_006067, L484_006078, L484_006115, L484_006122, L484_006135, L484_006137, L484_006160, L484_006166, L484_006191, L484_006202, L484_006205, L484_006216, L484_006223, L484_006224, L484_006229, L484_006230, L484_006231, L484_006232, L484_006243, L484_006254, L484_006292, L484_006295, L484_006297, L484_006303,
L484_006321, L484_006326, L484_006328, L484_006333, L484_006336, L484_006372, L484_006390, L484_006409, L484_006416, L484_006458, L484_006482, L484_006487, L484_006492, L484_006510, L484_006515, L484_006524, L484_006554, L484_006590, L484_006622, L484_006641, L484_006652, L484_006672, L484_006690, L484_006694, L484_006695,
L484_006696, L484_006710, L484_006711, L484_006738, L484_006761, L484_006765, L484_006777, L484_006780, L484_006808, L484_006844, L484_006853, L484_006869, L484_006879, L484_006884, L484_006891, L484_006895, L484_006896, L484_006903, L484_006906, L484_006918, L484_006932, L484_006933, L484_006952, L484_006956, L484_006966,
L484_007001, L484_007037, L484_007038, L484_007046, L484_007069, L484_007071, L484_007084, L484_007087, L484_007090, L484_007091, L484_007100, L484_007108, L484_007117, L484_007121, L484_007122, L484_007138, L484_007141, L484_007148, L484_007156, L484_007173, L484_007205, L484_007218, L484_007219, L484_007221, L484_007230,
L484_007244, L484_007246, L484_007260, L484_007296, L484_007308, L484_007314, L484_007352, L484_007362, L484_007369, L484_007398, L484_007449, L484_007453, L484_007464, L484_007475, L484_007489, L484_007494, L484_007498, L484_007519, L484_007535, L484_007567, L484_007601, L484_007604, L484_007607, L484_007623, L484_007624,
L484_007630, L484_007633, L484_007664, L484_007666, L484_007671, L484_007681, L484_007682, L484_007688, L484_007693, L484_007700, L484_007720, L484_007735, L484_007740, L484_007772, L484_007774, L484_007802, L484_007804, L484_007805, L484_007816, L484_007823, L484_007830, L484_007852, L484_007853, L484_007858, L484_007867,
L484_007878, L484_007890, L484_007902, L484_007907, L484_007910, L484_007922, L484_007933, L484_007952, L484_007957, L484_007973, L484_007980, L484_007993, L484_008006, L484_008029, L484_008034, L484_008039, L484_008047, L484_008064, L484_008065, L484_008087, L484_008091, L484_008106, L484_008155, L484_008166, L484_008188,
L484_008222, L484_008242, L484_008243, L484_008263, L484_008276, L484_008281, L484_008304, L484_008315, L484_008316, L484_008317, L484_008318, L484_008320, L484_008331, L484_008343, L484_008354, L484_008364, L484_008374, L484_008391, L484_008395, L484_008398, L484_008410, L484_008420, L484_008458, L484_008461, L484_008501,
L484_008508, L484_008510, L484_008511, L484_008512, L484_008514, L484_008520, L484_008528, L484_008555, L484_008569, L484_008582, L484_008595, L484_008600, L484_008649, L484_008650, L484_008661, L484_008662, L484_008671, L484_008685, L484_008696, L484_008706, L484_008707, L484_008713, L484_008725, L484_008732, L484_008743,
L484_008753, L484_008790, L484_008803, L484_008830, L484_008835, L484_008837, L484_008838, L484_008854, L484_008866, L484_008886, L484_008949, L484_008959, L484_008965, L484_008979, L484_008981, L484_009008, L484_009020, L484_009024, L484_009053, L484_009057, L484_009093, L484_009136, L484_009137, L484_009140, L484_009141,
L484_009154, L484_009160, L484_009177, L484_009193, L484_009203, L484_009207, L484_009242, L484_009258, L484_009265, L484_009289, L484_009312, L484_009313, L484_009328, L484_009337, L484_009361, L484_009363, L484_009382, L484_009393, L484_009413, L484_009424, L484_009426, L484_009434, L484_009456, L484_009504, L484_009508,
L484_009515, L484_009523, L484_009536, L484_009537, L484_009544, L484_009594, L484_009597, L484_009611, L484_009627, L484_009642, L484_009655, L484_009677, L484_009683, L484_009705, L484_009726, L484_009739, L484_009745, L484_009763, L484_009786, L484_009798, L484_009802, L484_009803, L484_009819, L484_009827, L484_009854,
L484_009860, L484_009863, L484_009876, L484_009885, L484_009896, L484_009905, L484_009915, L484_009936, L484_009965, L484_009968, L484_009972, L484_009984, L484_010010, L484_010019, L484_010028, L484_010095, L484_010103, L484_010109, L484_010111, L484_010112, L484_010113, L484_010120, L484_010125, L484_010130, L484_010143,
L484_010157, L484_010161, L484_010179, L484_010185, L484_010243, L484_010275, L484_010291, L484_010320, L484_010331, L484_010345, L484_010347, L484_010353, L484_010441, L484_010445, L484_010459, L484_010471, L484_010475, L484_010480, L484_010493, L484_010502, L484_010512, L484_010518, L484_010519, L484_010525, L484_010548,
L484_010558, L484_010562, L484_010570, L484_010586, L484_010616, L484_010625, L484_010633, L484_010695, L484_010714, L484_010725, L484_010731, L484_010736, L484_010759, L484_010770, L484_010775, L484_010785, L484_010807, L484_010816, L484_010818, L484_010819, L484_010828, L484_010831, L484_010847, L484_010872, L484_010876,
L484_010878, L484_010917, L484_010931, L484_010932, L484_010944, L484_010945, L484_010952, L484_010963, L484_010977, L484_011000, L484_011016, L484_011018, L484_011031, L484_011039, L484_011040, L484_011041, L484_011044, L484_011051, L484_011069, L484_011084, L484_011111, L484_011112, L484_011142, L484_011148, L484_011168,
L484_011183, L484_011185, L484_011187, L484_011190, L484_011206, L484_011219, L484_011247, L484_011248, L484_011283, L484_011287, L484_011291, L484_011313, L484_011329, L484_011332, L484_011336, L484_011338, L484_011341, L484_011348, L484_011403, L484_011426, L484_011445, L484_011459, L484_011468, L484_011478, L484_011489,
L484_011493, L484_011496, L484_011497, L484_011584, L484_011603, L484_011612, L484_011627, L484_011661, L484_011671, L484_011701, L484_011704, L484_011718, L484_011728, L484_011744, L484_011753, L484_011765, L484_011801, L484_011802, L484_011805, L484_011825, L484_011835, L484_011840, L484_011841, L484_011876, L484_011901,
L484_011907, L484_011911, L484_011944, L484_011945, L484_011954, L484_011987, L484_011990, L484_011999, L484_012008, L484_012020, L484_012029, L484_012030, L484_012049, L484_012056, L484_012069, L484_012073, L484_012079, L484_012084, L484_012097, L484_012098, L484_012129, L484_012138, L484_012139, L484_012148, L484_012149,
L484_012188, L484_012200, L484_012201, L484_012207, L484_012247, L484_012270, L484_012288, L484_012350, L484_012352, L484_012366, L484_012413, L484_012435, L484_012447, L484_012448, L484_012450, L484_012458, L484_012463, L484_012487, L484_012501, L484_012533, L484_012575, L484_012594, L484_012595, L484_012597, L484_012630,
L484_012659, L484_012672, L484_012678, L484_012709, L484_012721, L484_012762, L484_012809, L484_012821, L484_012828, L484_012857, L484_012871, L484_012890, L484_012899, L484_012901, L484_012935, L484_012956, L484_012969, L484_012999, L484_013004, L484_013010, L484_013031, L484_013034, L484_013048, L484_013059, L484_013073,
L484_013076, L484_013085, L484_013111, L484_013120, L484_013131, L484_013138, L484_013147, L484_013154, L484_013170, L484_013173, L484_013192, L484_013193, L484_013200, L484_013204, L484_013207, L484_013213, L484_013214, L484_013254, L484_013266, L484_013290, L484_013313, L484_013323, L484_013352, L484_013355, L484_013388,
L484_013392, L484_013411, L484_013412, L484_013422, L484_013435, L484_013449, L484_013450, L484_013473, L484_013474, L484_013478, L484_013484, L484_013492, L484_013498, L484_013521, L484_013530, L484_013554, L484_013569, L484_013577, L484_013593, L484_013597, L484_013647, L484_013691, L484_013697, L484_013713, L484_013725,
L484_013733, L484_013736, L484_013738, L484_013739, L484_013741, L484_013753, L484_013771, L484_013772, L484_013794, L484_013825, L484_013845, L484_013869, L484_013874, L484_013876, L484_013878, L484_013879, L484_013885, L484_013910, L484_013921, L484_013977, L484_013982, L484_013988, L484_014003, L484_014008, L484_014011,
L484_014034, L484_014048, L484_014049, L484_014053, L484_014058, L484_014062, L484_014078, L484_014086, L484_014087, L484_014089, L484_014109, L484_014122, L484_014137, L484_014141, L484_014142, L484_014153, L484_014189, L484_014200, L484_014222, L484_014223, L484_014228, L484_014229, L484_014246, L484_014272, L484_014289,
L484_014296, L484_014303, L484_014326, L484_014379, L484_014409, L484_014421, L484_014424, L484_014426, L484_014427, L484_014430, L484_014432, L484_014442, L484_014458, L484_014469, L484_014504, L484_014513, L484_014540, L484_014552, L484_014554, L484_014567, L484_014573, L484_014579, L484_014597, L484_014632, L484_014653,
L484_014665, L484_014678, L484_014691, L484_014729, L484_014745, L484_014754, L484_014793, L484_014795, L484_014810, L484_014833, L484_014846, L484_014857, L484_014908, L484_014932, L484_014951, L484_014966, L484_014969, L484_014995, L484_015011, L484_015021, L484_015025, L484_015028, L484_015045, L484_015112, L484_015113,
L484_015127, L484_015137, L484_015214, L484_015221, L484_015228, L484_015229, L484_015230, L484_015246, L484_015250, L484_015252, L484_015270, L484_015274, L484_015293, L484_015298, L484_015303, L484_015304, L484_015305, L484_015323, L484_015342, L484_015347, L484_015362, L484_015369, L484_015371, L484_015380, L484_015392,
L484_015406, L484_015431, L484_015433, L484_015439, L484_015443, L484_015457, L484_015470, L484_015472, L484_015495, L484_015520, L484_015532, L484_015552, L484_015558, L484_015563, L484_015576, L484_015579, L484_015583, L484_015584, L484_015588, L484_015591, L484_015603, L484_015624, L484_015631, L484_015632, L484_015650,
L484_015666, L484_015667, L484_015690, L484_015697, L484_015698, L484_015737, L484_015760, L484_015761, L484_015771, L484_015781, L484_015783, L484_015794, L484_015799, L484_015800, L484_015801, L484_015810, L484_015815, L484_015820, L484_015823, L484_015828, L484_015855, L484_015879, L484_015897, L484_015914, L484_015941,
L484_015991, L484_015992, L484_015995, L484_016023, L484_016025, L484_016039, L484_016046, L484_016079, L484_016081, L484_016098, L484_016110, L484_016113, L484_016126, L484_016144, L484_016149, L484_016200, L484_016214, L484_016218, L484_016231, L484_016293, L484_016296, L484_016320, L484_016329, L484_016330, L484_016340,
L484_016347, L484_016356, L484_016358, L484_016362, L484_016388, L484_016407, L484_016421, L484_016425, L484_016491, L484_016499, L484_016504, L484_016514, L484_016522, L484_016524, L484_016529, L484_016538, L484_016542, L484_016547, L484_016551, L484_016561, L484_016588, L484_016591, L484_016622, L484_016632, L484_016645,
L484_016698, L484_016699, L484_016705, L484_016708, L484_016720, L484_016733, L484_016781, L484_016785, L484_016799, L484_016804, L484_016805, L484_016812, L484_016829, L484_016852, L484_016882, L484_016885, L484_016917, L484_016927, L484_016942, L484_016949, L484_016952, L484_016965, L484_016967, L484_016981, L484_016982,
L484_016991, L484_017008, L484_017045, L484_017060, L484_017084, L484_017091, L484_017100, L484_017114, L484_017120, L484_017131, L484_017144, L484_017156, L484_017160, L484_017168, L484_017184, L484_017204, L484_017232, L484_017237, L484_017240, L484_017257, L484_017260, L484_017261, L484_017288, L484_017305, L484_017319,
L484_017320, L484_017335, L484_017336, L484_017345, L484_017346, L484_017350, L484_017353, L484_017355, L484_017367, L484_017379, L484_017383, L484_017394, L484_017398, L484_017418, L484_017429, L484_017435, L484_017456, L484_017460, L484_017468, L484_017494, L484_017498, L484_017521, L484_017552, L484_017588, L484_017599,
L484_017601, L484_017634, L484_017668, L484_017675, L484_017685, L484_017689, L484_017702, L484_017755, L484_017760, L484_017776, L484_017777, L484_017796, L484_017799, L484_017801, L484_017809, L484_017827, L484_017828, L484_017834, L484_017835, L484_017837, L484_017864, L484_017867, L484_017870, L484_017887, L484_017934,
L484_017946, L484_017955, L484_017961, L484_017962, L484_017980, L484_017981, L484_017987, L484_017995, L484_018001, L484_018013, L484_018022, L484_018025, L484_018039, L484_018046, L484_018047, L484_018050, L484_018060, L484_018067, L484_018072, L484_018150, L484_018158, L484_018164, L484_018168, L484_018171, L484_018181,
L484_018201, L484_018211, L484_018215, L484_018226, L484_018239, L484_018242, L484_018250, L484_018276, L484_018320, L484_018323, L484_018357, L484_018367, L484_018370, L484_018382, L484_018400, L484_018416, L484_018418, L484_018424, L484_018430, L484_018455, L484_018459, L484_018476, L484_018485, L484_018495, L484_018510,
L484_018548, L484_018550, L484_018568, L484_018572, L484_018594, L484_018597, L484_018604, L484_018613, L484_018619, L484_018638, L484_018648, L484_018654, L484_018663, L484_018668, L484_018690, L484_018699, L484_018702, L484_018706, L484_018719, L484_018729, L484_018740, L484_018763, L484_018772, L484_018789, L484_018806,
L484_018807, L484_018810, L484_018818, L484_018873, L484_018888, L484_018921, L484_018923, L484_018933, L484_018992, L484_018996, L484_019031, L484_019037, L484_019038, L484_019048, L484_019061, L484_019068, L484_019077, L484_019080, L484_019161, L484_019200, L484_019250, L484_019259, L484_019261, L484_019262, L484_019274,
L484_019277, L484_019278, L484_019280, L484_019289, L484_019326, L484_019372, L484_019396, L484_019399, L484_019416, L484_019419, L484_019429, L484_019450, L484_019454, L484_019474, L484_019475, L484_019486, L484_019488, L484_019496, L484_019500, L484_019521, L484_019526, L484_019545, L484_019548, L484_019553, L484_019565,
L484_019581, L484_019603, L484_019623, L484_019625, L484_019636, L484_019642, L484_019643, L484_019644, L484_019646, L484_019665, L484_019676, L484_019679, L484_019702, L484_019703, L484_019749, L484_019754, L484_019796, L484_019804, L484_019834, L484_019844, L484_019855, L484_019863, L484_019878, L484_019899, L484_019902,
L484_019922, L484_019946, L484_019954, L484_019955, L484_019961, L484_019965, L484_019973, L484_019982, L484_019996, L484_020009, L484_020014, L484_020051, L484_020055, L484_020068, L484_020074, L484_020080, L484_020108, L484_020116, L484_020128, L484_020129, L484_020131, L484_020150, L484_020173, L484_020180, L484_020181,
L484_020182, L484_020183, L484_020187, L484_020191, L484_020230, L484_020255, L484_020271, L484_020322, L484_020338, L484_020340, L484_020343, L484_020348, L484_020354, L484_020367, L484_020372, L484_020385, L484_020409, L484_020437, L484_020442, L484_020443, L484_020446, L484_020449, L484_020450, L484_020451, L484_020486,
L484_020488, L484_020503, L484_020520, L484_020522, L484_020553, L484_020566, L484_020568, L484_020587, L484_020625, L484_020626, L484_020641, L484_020643, L484_020656, L484_020681, L484_020687, L484_020690, L484_020695, L484_020714, L484_020729, L484_020735, L484_020763, L484_020771, L484_020772, L484_020786, L484_020796,
L484_020799, L484_020807, L484_020831, L484_020835, L484_020851, L484_020861, L484_020882, L484_020889, L484_020896, L484_020925, L484_020926, L484_020930, L484_020938, L484_020940, L484_020948, L484_020953, L484_020982, L484_020987, L484_021005, L484_021006, L484_021024, L484_021031, L484_021038, L484_021089, L484_021091,
L484_021092, L484_021094, L484_021153, L484_021212, L484_021217, L484_021232, L484_021240, L484_021249, L484_021254, L484_021256, L484_021257, L484_021260, L484_021267, L484_021284, L484_021290, L484_021293, L484_021310, L484_021317, L484_021323, L484_021335, L484_021367, L484_021370, L484_021383, L484_021394, L484_021403,
L484_021407, L484_021478, L484_021486, L484_021489, L484_021490, L484_021495, L484_021498, L484_021511, L484_021513, L484_021521, L484_021525, L484_021531, L484_021555, L484_021606, L484_021639, L484_021651, L484_021665, L484_021669, L484_021675, L484_021677, L484_021688, L484_021696, L484_021733, L484_021736, L484_021738,
L484_021743, L484_021768, L484_021769, L484_021772, L484_021777, L484_021778, L484_021782, L484_021783, L484_021787, L484_021789, L484_021821, L484_021834, L484_021861, L484_021894, L484_021898, L484_021917, L484_021937, L484_021938, L484_021941, L484_021956, L484_021957, L484_021988, L484_021990, L484_022000, L484_022008,
L484_022041, L484_022042, L484_022055, L484_022057, L484_022067, L484_022080, L484_022104, L484_022111, L484_022121, L484_022123, L484_022158, L484_022181, L484_022191, L484_022196, L484_022198, L484_022203, L484_022230, L484_022231, L484_022247, L484_022248, L484_022263, L484_022270, L484_022282, L484_022291, L484_022330,
L484_022331, L484_022335, L484_022337, L484_022343, L484_022366, L484_022368, L484_022383, L484_022386, L484_022419, L484_022427, L484_022431, L484_022445, L484_022463, L484_022472, L484_022475, L484_022487, L484_022496, L484_022510, L484_022525, L484_022551, L484_022562, L484_022581, L484_022612, L484_022622, L484_022636,
L484_022640, L484_022642, L484_022645, L484_022663, L484_022685, L484_022698, L484_022733, L484_022755, L484_022766, L484_022775, L484_022806, L484_022818, L484_022831, L484_022842, L484_022871, L484_022911, L484_022926, L484_022979, L484_022994, L484_022997, L484_023006, L484_023025, L484_023096, L484_023103, L484_023109,
L484_023119, L484_023135, L484_023142, L484_023143, L484_023146, L484_023147, L484_023154, L484_023169, L484_023193, L484_023204, L484_023207, L484_023214, L484_023217, L484_023221, L484_023233, L484_023244, L484_023279, L484_023282, L484_023284, L484_023286, L484_023313, L484_023327, L484_023339, L484_023366, L484_023373,
L484_023374, L484_023375, L484_023386, L484_023415, L484_023448, L484_023459, L484_023467, L484_023482, L484_023548, L484_023584, L484_023588, L484_023607, L484_023624, L484_023625, L484_023628, L484_023633, L484_023636, L484_023644, L484_023648, L484_023659, L484_023663, L484_023664, L484_023680, L484_023685, L484_023686,
L484_023687, L484_023689, L484_023703, L484_023714, L484_023719, L484_023723, L484_023737, L484_023740, L484_023772, L484_023795, L484_023799, L484_023830, L484_023835, L484_023841, L484_023842, L484_023849, L484_023856, L484_023860, L484_023871, L484_023872, L484_023879, L484_023901, L484_023973, L484_023974, L484_023980,
L484_024003, L484_024008, L484_024014, L484_024015, L484_024020, L484_024021, L484_024033, L484_024054, L484_024055, L484_024087, L484_024089, L484_024093, L484_024096, L484_024101, L484_024103, L484_024110, L484_024113, L484_024115, L484_024121, L484_024154, L484_024156, L484_024157, L484_024158, L484_024159, L484_024163,
L484_024167, L484_024170, L484_024241, L484_024243, L484_024249, L484_024255, L484_024259, L484_024263, L484_024296, L484_024297, L484_024316, L484_024326, L484_024333, L484_024336, L484_024337, L484_024362, L484_024369, L484_024372, L484_024383, L484_024389, L484_024425, L484_024429, L484_024430, L484_024450, L484_024453,
L484_024460, L484_024471, L484_024473, L484_024484, L484_024485, L484_024487, L484_024503, L484_024504, L484_024507, L484_024519, L484_024521, L484_024527, L484_024533, L484_024538, L484_024554, L484_024562, L484_024564, L484_024575, L484_024590, L484_024602, L484_024621, L484_024622, L484_024636, L484_024669, L484_024685,
L484_024687, L484_024688, L484_024697, L484_024715, L484_024719, L484_024721, L484_024739, L484_024761, L484_024768, L484_024772, L484_024776, L484_024795, L484_024797, L484_024805, L484_024814, L484_024816, L484_024819, L484_024829, L484_024852, L484_024856, L484_024868, L484_024881, L484_024887, L484_024910, L484_024922,
L484_024929, L484_024940, L484_024949, L484_024966, L484_024979, L484_024990, L484_024992, L484_025008, L484_025017, L484_025021, L484_025027, L484_025028, L484_025030, L484_025031, L484_025039, L484_025060, L484_025061, L484_025080, L484_025090, L484_025110, L484_025146, L484_025149, L484_025153, L484_025164, L484_025165,
L484_025177, L484_025185, L484_025195, L484_025227, L484_025242, L484_025264, L484_025277, L484_025278, L484_025292, L484_025297, L484_025300, L484_025301, L484_025308, L484_025329, L484_025332, L484_025341, L484_025373, L484_025381, L484_025400, L484_025409, L484_025426, L484_025427, L484_025439, L484_025456, L484_025475,
L484_025506, L484_025509, L484_025530, L484_025547, L484_025552, L484_025555, L484_025560, L484_025567, L484_025582, L484_025591, L484_025595, L484_025599, L484_025602, L484_025606, L484_025607, L484_025621, L484_025638, L484_025656, L484_025667, L484_025695, L484_025696, L484_025707, L484_025765, L484_025774, L484_025842,
L484_025855, L484_025865, L484_025888, L484_025903, L484_025905, L484_025906, L484_025910, L484_025911, L484_025917, L484_025920, L484_025946, L484_025952, L484_025968, L484_025973, L484_026005, L484_026022, L484_026030, L484_026037, L484_026038, L484_026046, L484_026060, L484_026100, L484_026114, L484_026159, L484_026160,
L484_026179, L484_026181, L484_026188, L484_026202, L484_026204, L484_026205, L484_026224, L484_026229, L484_026246, L484_026249, L484_026255, L484_026262, L484_026288, L484_026294, L484_026306, L484_026323, L484_026335, L484_026369, L484_026381, L484_026400, L484_026410, L484_026429, L484_026445, L484_026452, L484_026457,
L484_026460, L484_026521, L484_026558, L484_026573, L484_026574, L484_026594, L484_026614, L484_026626, L484_026649, L484_026656, L484_026667, L484_026689, L484_026692, L484_026695, L484_026704, L484_026722, L484_026729, L484_026730, L484_026739, L484_026772, L484_026782, L484_026785, L484_026794, L484_026808, L484_026809,
L484_026817, L484_026823, L484_026846, L484_026848, L484_026887, L484_026888, L484_026928, L484_026983, L484_026987, L484_027029, L484_027033, L484_027036, L484_027039, L484_027041, L484_027047, L484_027054, L484_027066, L484_027086, L484_027124, L484_027128, L484_027142, L484_027147, L484_027158, L484_027159, L484_027168,
L484_027185, L484_027188, L484_027211, L484_027220, L484_027221, L484_027229, L484_027245, L484_027253, L484_027262, L484_027271, L484_027274, L484_027278, L484_027279, L484_027294, L484_027315, L484_027336, L484_027369, L484_027375, L484_027388, L484_027392, L484_027409, L484_027455, L484_027471, L484_027493, L484_027496,
L484_027518, L484_027523, L484_027525, L484_027529, L484_027532, L484_027558, L484_027578, L484_027587, L484_027589, L484_027611, L484_027617, L484_027621, L484_027628, L484_027631, L484_027636, L484_027640, L484_027644, L484_027647, L484_027648, L484_027653, L484_027673, L484_027705, L484_027719, L484_027735, L484_027745,
L484_027749, L484_027751, L484_027752, L484_027761, L484_027765, L484_027778, L484_027789, L484_027812, L484_027816, L484_027838, L484_027866, L484_027869, L484_027876, L484_027893, L484_027894, L484_027942, L484_027962, L484_027966, L484_027996, L484_028000, L484_028010, L484_028012, L484_028022, L484_028023, L484_028037,
L484_028039, L484_028054, L484_028062, L484_028076, MADS-box, Major, MLP-like, Probable, Protein, Retrovirus-related, TMV, Ubiquitin, UDP-glycosyltransferase, V-type

Regulon: L484_003817 targets
